Organism: Beta vulgaris subsp. vulgaris
Source: MapMan bin assignment (MapMan store resource 534)

Genes assigned to this bin (1):
- bv9_208510_iump

MapMan bin: Protein homeostasis > ubiquitin-proteasome system > 26S proteasome > 20S core particle > alpha-type components > component alpha type-7
Identifier: 19.2.5.1.1.7
Parent bin: Protein homeostasis > ubiquitin-proteasome system > 26S proteasome > 20S core particle > alpha-type components
